Pathway: Amino sugar and nucleotide sugar metabolism - Weissella ceti WS74
KEGG pathway wct00520
Organism: Weissella ceti WS74 (Prokaryotes > Bacteria > Bacilli > Weissella)
Genes are placed on KEGG's reference pathway by orthology. The organism may not use every step.
Class: Metabolism > Glycan biosynthesis and metabolism

UDP-MurNAc biosynthesis, Fru-6P => UDP-MurNAc (module M00995, complete in this genome)
1) D-Fructose 6-phosphate => D-Glucosamine 6-phosphate. L-Glutamine + D-Fructose 6-phosphate <=> L-Glutamate + D-Glucosamine 6-phosphate (R00768, EC 2.6.1.16). Catalysed by glutamine---fructose-6-phosphate transaminase (isomerizing): WS74_0752.
2) D-Glucosamine 6-phosphate <=> alpha-D-Glucosamine 1-phosphate. alpha-D-Glucosamine 1-phosphate <=> D-Glucosamine 6-phosphate (R02060, EC 5.4.2.10). Catalysed by phosphoglucosamine mutase: WS74_0211.
3) alpha-D-Glucosamine 1-phosphate => N-Acetyl-alpha-D-glucosamine 1-phosphate. Acetyl-CoA + alpha-D-Glucosamine 1-phosphate <=> CoA + N-Acetyl-alpha-D-glucosamine 1-phosphate (R05332, EC 2.3.1.157). Catalysed by bifunctional UDP-N-acetylglucosamine pyrophosphorylase / glucosamine-1-phosphate N-acetyltransferase: WS74_0044.
4) N-Acetyl-alpha-D-glucosamine 1-phosphate => UDP-N-acetyl-alpha-D-glucosamine. UTP + N-Acetyl-alpha-D-glucosamine 1-phosphate <=> Diphosphate + UDP-N-acetyl-alpha-D-glucosamine (R00416, EC 2.7.7.23). Catalysed by bifunctional UDP-N-acetylglucosamine pyrophosphorylase / glucosamine-1-phosphate N-acetyltransferase: WS74_0044.
5) UDP-N-acetyl-alpha-D-glucosamine => UDP-N-acetyl-3-(1-carboxyvinyl)-D-glucosamine. Phosphoenolpyruvate + UDP-N-acetyl-alpha-D-glucosamine <=> UDP-N-acetyl-3-(1-carboxyvinyl)-D-glucosamine + Orthophosphate (R00660, EC 2.5.1.7). Catalysed by UDP-N-acetylglucosamine 1-carboxyvinyltransferase: WS74_0061.
6) UDP-N-acetyl-3-(1-carboxyvinyl)-D-glucosamine => UDP-N-acetylmuramate. UDP-N-acetylmuramate + NAD+ <=> UDP-N-acetyl-3-(1-carboxyvinyl)-D-glucosamine + NADH + H+ (R03191, EC 1.3.1.98). Catalysed by UDP-N-acetylmuramate dehydrogenase: WS74_0208. Alternatively: UDP-N-acetylmuramate + NADP+ <=> UDP-N-acetyl-3-(1-carboxyvinyl)-D-glucosamine + NADPH + H+ (R03192, EC 1.3.1.98). Catalysed by UDP-N-acetylmuramate dehydrogenase: WS74_0208.

UDP-Glc biosynthesis, Glc => UDP-Glc (module M00549, complete in this genome)
1) alpha-D-Glucose => alpha-D-Glucose 6-phosphate. ATP + alpha-D-Glucose <=> ADP + alpha-D-Glucose 6-phosphate (R01786, EC 2.7.1.2). Catalysed by glucokinase: WS74_1061.
2) alpha-D-Glucose 6-phosphate <=> D-Glucose 1-phosphate. D-Glucose 1-phosphate <=> alpha-D-Glucose 6-phosphate (R00959, EC 5.4.2.2). Catalysed by phosphoglucomutase: WS74_0928.
3) D-Glucose 1-phosphate <=> UDP-glucose. UTP + D-Glucose 1-phosphate <=> Diphosphate + UDP-glucose (R00289, EC 2.7.7.9). Catalysed by UTP--glucose-1-phosphate uridylyltransferase: WS74_0191.

UDP-Galf biosynthesis, UDP-Glc => UDP-Galf (module M01004, complete in this genome)
1) UDP-glucose <=> UDP-alpha-D-galactose (R00291, EC 5.1.3.2). Catalysed by UDP-glucose 4-epimerase: WS74_1171.
2) UDP-alpha-D-galactose <=> UDP-alpha-D-galactofuranose (R00505, EC 5.4.99.9). Catalysed by UDP-galactopyranose mutase: WS74_0929.

Further reactions
* D-Fructose 6-phosphate <=> D-Mannose 6-phosphate. D-Mannose 6-phosphate <=> D-Fructose 6-phosphate (R00772, EC 5.3.1.8). Catalysed by mannose-6-phosphate isomerase: WS74_1216.
* D-Glucosamine 6-phosphate => D-Fructose 6-phosphate. D-Glucosamine 6-phosphate + H2O <=> D-Fructose 6-phosphate + Ammonia (R00765, EC 3.5.99.6). Catalysed by glucosamine-6-phosphate deaminase: WS74_0976.
* N-Acetyl-D-glucosamine 6-phosphate => D-Glucosamine 6-phosphate. N-Acetyl-D-glucosamine 6-phosphate + H2O <=> D-Glucosamine 6-phosphate + Acetate (R02059, EC 3.5.1.25). Catalysed by N-acetylglucosamine-6-phosphate deacetylase: WS74_0110.
* N-Acetyl-D-glucosamine => N-Acetyl-D-glucosamine 6-phosphate. Protein N(pi)-phospho-L-histidine + N-Acetyl-D-glucosamine <=> Protein histidine + N-Acetyl-D-glucosamine 6-phosphate (R05199, EC 2.7.1.193). Catalysed by sugar PTS system EIIA component: WS74_1297.
* N-Acetylmuramate => N-Acetylmuramic acid 6-phosphate. N-Acetylmuramate + Protein N(pi)-phospho-L-histidine <=> N-Acetylmuramic acid 6-phosphate + Protein histidine (R08559, EC 2.7.1.192). Catalysed by sugar PTS system EIIA component: WS74_1297.
* alpha-D-Glucose 6-phosphate <=> beta-D-Fructose 6-phosphate (R02740, EC 5.3.1.9). Catalysed by glucose-6-phosphate isomerase: WS74_0172.
* alpha-D-Glucose 6-phosphate <=> D-Fructose 6-phosphate (R13199, EC 5.3.1.9). Catalysed by glucose-6-phosphate isomerase: WS74_0172.
* UDP-L-arabinose <=> UDP-L-arabinofuranose (R09009, EC 5.4.99.9). Catalysed by UDP-galactopyranose mutase: WS74_0929.
* D-Mannose => D-Mannose 6-phosphate. Protein N(pi)-phospho-L-histidine + D-Mannose <=> Protein histidine + D-Mannose 6-phosphate (R02630, EC 2.7.1.191). Catalysed by mannose PTS system EIIAB component: WS74_0957; mannose PTS system EIIC component: WS74_0956; mannose PTS system EIID component: WS74_0955.
* D-Glucose => alpha-D-Glucose 6-phosphate. Protein N(pi)-phospho-L-histidine + D-Glucose <=> Protein histidine + alpha-D-Glucose 6-phosphate (R02738, EC 2.7.1.199). Catalysed by sugar PTS system EIIA component: WS74_1297.

Modules complete in this genome
* UDP-Glc biosynthesis, Glc => UDP-Glc (M00549)
* UDP-GlcNAc biosynthesis, prokaryotes, Fru-6P => UDP-GlcNAc (M00909)
* UDP-MurNAc biosynthesis, Fru-6P => UDP-MurNAc (M00995)
* UDP-Galf biosynthesis, UDP-Glc => UDP-Galf (M01004)
